# Carotenoid biosynthesis - Streptomyces cinnabarinus
KEGG pathway scir00906
Organism: Streptomyces cinnabarinus (Prokaryotes > Bacteria > Actinomycetota > Streptomyces)
Projected from a reference pathway through KEGG orthologs, so not all of it need apply to this organism.
Class: Metabolism > Metabolism of terpenoids and polyketides

Reactions:
Geranylgeranyl diphosphate => Prephytoene diphosphate. 2 Geranylgeranyl diphosphate <=> Diphosphate + Prephytoene diphosphate (R02065, EC 2.5.1.32). Catalysed by 15-cis-phytoene synthase: STRCI_000228, hpnD (STRCI_006882).
Prephytoene diphosphate => 15-cis-Phytoene. Prephytoene diphosphate <=> Diphosphate + 15-cis-Phytoene (R04218, EC 2.5.1.32). Catalysed by 15-cis-phytoene synthase: STRCI_000228, hpnD.
Prephytoene diphosphate => 15-cis-Phytoene. Prephytoene diphosphate <=> all-trans-Phytoene + Diphosphate (R07270, EC 2.5.1.32). Catalysed by 15-cis-phytoene synthase: STRCI_000228, hpnD.
